Organism: Chara braunii
Source: MapMan bin assignment (PLAZA 5.0)

Genes assigned to this bin (1):
- CBR_g40810

MapMan bin: RNA processing > pre-mRNA splicing > U2-type-intron-specific major spliceosome > U2 small nuclear ribonucleoprotein particle (snRNP) > pre-mRNA splicing factor (SPF30)
Identifier: 16.2.1.2.6
Parent bin: RNA processing > pre-mRNA splicing > U2-type-intron-specific major spliceosome > U2 small nuclear ribonucleoprotein particle (snRNP)
